Target: PDE7B
Organism: Homo sapiens
Evidence: text mining, prediction, high-throughput screens or automatic expansion of pathway diagrams; not curated as such by hand
Identifier: Q9NP56
Protein name: 3',5'-cyclic-AMP phosphodiesterase 7B

Text-mined or predicted regulation:
Transcription factors without a cited paper, each regulates transcription of PDE7B: CEBPA, CTCF, E2F1, EGR1, ESR1, FOXA1, GATA2, RUNX1, STAT1, TFAP2C, TP53 [PAZAR, DoRothEA confidence D]; ETS1 [ARACNe-GTEx, PAZAR, DoRothEA confidence D]; FOXO1, ONECUT1, OTX2, ZNF92 [ReMap, DoRothEA confidence D]; HNF4A [HOCOMOCO, JASPAR, PAZAR, DoRothEA confidence C]